A KEGG organism pathway
Organism: Agelaius tricolor (tricolored blackbird) (Eukaryotes > Animals > Birds > Passeriformes)
Genes are placed on KEGG's reference pathway by orthology. The organism may not use every step.
Only part of this genome's gene assignments is listed here.

Reaction sequence 1:
Step 1: L-Lysine => N6-(L-1,3-Dicarboxypropyl)-L-lysine. N6-(L-1,3-Dicarboxypropyl)-L-lysine + NADP+ + H2O <=> L-Lysine + 2-Oxoglutarate + NADPH + H+ (R00716, EC 1.5.1.8). Catalysed by alpha-aminoadipic semialdehyde synthase: AASS (139588412).
Step 2: N6-(L-1,3-Dicarboxypropyl)-L-lysine <=> L-2-Aminoadipate 6-semialdehyde. N6-(L-1,3-Dicarboxypropyl)-L-lysine + NAD+ + H2O <=> L-Glutamate + L-2-Aminoadipate 6-semialdehyde + NADH + H+ (R02313, EC 1.5.1.9). Catalysed by alpha-aminoadipic semialdehyde synthase: AASS.
Step 3: L-2-Aminoadipate 6-semialdehyde => L-2-Aminoadipate. L-2-Aminoadipate 6-semialdehyde + NAD+ + H2O <=> L-2-Aminoadipate + NADH + H+ (R03102, EC 1.2.1.31). Catalysed by aldehyde dehydrogenase family 7 member A1: ALDH7A1 (139588751). Alternatively: L-2-Aminoadipate 6-semialdehyde + NADP+ + H2O <=> L-2-Aminoadipate + NADPH + H+ (R03103, EC 1.2.1.31). Catalysed by aldehyde dehydrogenase family 7 member A1: ALDH7A1.
Step 4: L-2-Aminoadipate <=> 2-Oxoadipate. L-2-Aminoadipate + 2-Oxoglutarate <=> 2-Oxoadipate + L-Glutamate (R01939, EC 2.6.1.39). Catalysed by kynurenine/2-aminoadipate aminotransferase: AADAT (139592344).
Step 5: 2-Oxoadipate + Enzyme N6-(lipoyl)lysine => [Dihydrolipoyllysine-residue succinyltransferase] S-glutaryldihydrolipoyllysine. 2-Oxoadipate + Enzyme N6-(lipoyl)lysine <=> [Dihydrolipoyllysine-residue succinyltransferase] S-glutaryldihydrolipoyllysine + CO2 (R01940, EC 1.2.4.-). Catalysed by 2-oxoadipate dehydrogenase E1 component: DHTKD1 (139588562). Alternatively: 2-Oxoadipate + Thiamin diphosphate <=> 4-Carboxy-1-hydroxybutyryl-ThPP + CO2 (R13166, EC 1.2.4.-). Catalysed by 2-oxoadipate dehydrogenase E1 component: DHTKD1. Then: 4-Carboxy-1-hydroxybutyryl-ThPP + Enzyme N6-(lipoyl)lysine <=> [Dihydrolipoyllysine-residue succinyltransferase] S-glutaryldihydrolipoyllysine + Thiamin diphosphate (R13167, EC 1.2.4.-). Catalysed by 2-oxoadipate dehydrogenase E1 component: DHTKD1.
Step 6: [Dihydrolipoyllysine-residue succinyltransferase] S-glutaryldihydrolipoyllysine => Glutaryl-CoA. Glutaryl-CoA + Enzyme N6-(dihydrolipoyl)lysine <=> CoA + [Dihydrolipoyllysine-residue succinyltransferase] S-glutaryldihydrolipoyllysine (R02571, EC 2.3.1.61). Catalysed by 2-oxoglutarate dehydrogenase E2 component (dihydrolipoamide succinyltransferase): DLST (139589921).
* Alternative to steps 5-6: 2-Oxoadipate => Glutaryl-CoA. 2-Oxoadipate + CoA + NAD+ <=> Glutaryl-CoA + CO2 + NADH + H+ (R01933, EC 1.2.1.-). Catalysed by dihydrolipoyl dehydrogenase: DLD (139588477); 2-oxoglutarate dehydrogenase E2 component (dihydrolipoamide succinyltransferase): DLST; 2-oxoadipate dehydrogenase E1 component: DHTKD1.
Step 7: New starting compound: Enzyme N6-(dihydrolipoyl)lysine => Enzyme N6-(lipoyl)lysine. Enzyme N6-(dihydrolipoyl)lysine + NAD+ <=> Enzyme N6-(lipoyl)lysine + NADH + H+ (R07618, EC 1.8.1.4). Catalysed by dihydrolipoyl dehydrogenase: DLD.
Step 8: From the product of step 6: Glutaryl-CoA => Crotonoyl-CoA. Glutaryl-CoA + Electron-transferring flavoprotein <=> Crotonoyl-CoA + Reduced electron-transferring flavoprotein + CO2 (R02488, EC 1.3.8.6). Catalysed by glutaryl-CoA dehydrogenase: GCDH (139585908).
Step 9: Crotonoyl-CoA => (S)-3-Hydroxybutanoyl-CoA. (S)-3-Hydroxybutanoyl-CoA <=> Crotonoyl-CoA + H2O (R03026, EC 4.2.1.17). Catalysed by enoyl-CoA hydratase: ECHS1 (139595426); enoyl-CoA hydratase / 3-hydroxyacyl-CoA dehydrogenase / 3,2-trans-enoyl-CoA isomerase: EHHADH (139594834); enoyl-CoA hydratase / long-chain 3-hydroxyacyl-CoA dehydrogenase: HADHA (139584866).
Step 10: (S)-3-Hydroxybutanoyl-CoA <=> Acetoacetyl-CoA. (S)-3-Hydroxybutanoyl-CoA + NAD+ <=> Acetoacetyl-CoA + NADH + H+ (R01975, EC 1.1.1.35). Catalysed by 3-hydroxyacyl-CoA dehydrogenase: HADH (139592227); enoyl-CoA hydratase / 3-hydroxyacyl-CoA dehydrogenase / 3,2-trans-enoyl-CoA isomerase: EHHADH.

Further reactions:
* Acetoacetyl-CoA => Acetyl-CoA. 2 Acetyl-CoA <=> CoA + Acetoacetyl-CoA (R00238, EC 2.3.1.9). Catalysed by acetyl-CoA C-acetyltransferase: ACAT1 (139593328), ACAT2 (139594206).
* L-Pipecolate => (S)-2,3,4,5-Tetrahydropyridine-2-carboxylate. L-Pipecolate + Oxygen <=> (S)-2,3,4,5-Tetrahydropyridine-2-carboxylate + Hydrogen peroxide (R02204, EC 1.5.3.7). Catalysed by sarcosine oxidase / L-pipecolate oxidase: PIPOX (139600220).
* Protein lysine => Procollagen 5-hydroxy-L-lysine. Protein lysine + 2-Oxoglutarate + Oxygen <=> Procollagen 5-hydroxy-L-lysine + Succinate + CO2 (R03376, EC 1.14.11.4). Catalysed by procollagen-lysine,2-oxoglutarate 5-dioxygenase 1: PLOD1 (139600779); procollagen-lysine,2-oxoglutarate 5-dioxygenase 2: PLOD3 (139586522), PLOD2 (139594942).
* Procollagen 5-hydroxy-L-lysine => 5-(D-Galactosyloxy)-L-lysine-procollagen. UDP-alpha-D-galactose + Procollagen 5-hydroxy-L-lysine <=> UDP + 5-(D-Galactosyloxy)-L-lysine-procollagen (R03380, EC 2.4.1.50). Catalysed by collagen beta-1,O-galactosyltransferase: COLGALT2 (139594201).
* L-Hydroxylysine => 5-Phosphooxy-L-lysine. GTP + L-Hydroxylysine <=> GDP + 5-Phosphooxy-L-lysine (R03378, EC 2.7.1.81). Catalysed by hydroxylysine kinase: HYKK (139596952).
* 5-Phosphooxy-L-lysine => L-2-Aminoadipate 6-semialdehyde. 5-Phosphooxy-L-lysine + H2O <=> L-2-Aminoadipate 6-semialdehyde + Ammonia + Orthophosphate (R10270, EC 4.2.3.134). Catalysed by 5-phosphonooxy-L-lysine phospho-lyase: 139597695.
* Protein lysine => Protein N6-methyl-L-lysine. Protein lysine + S-Adenosyl-L-methionine <=> Protein N6-methyl-L-lysine + S-Adenosyl-L-homocysteine (R03875, EC 2.1.1.354, 2.1.1.355, 2.1.1.356, 2.1.1.357, 2.1.1.359, 2.1.1.360, 2.1.1.361, 2.1.1.364, 2.1.1.367, 2.1.1.370, 2.1.1.371, 2.1.1.60). Catalysed by [histone H3]-lysine9 N-methyltransferase (ecotropic virus integration site 1 protein): 139594654, MECOM (139595126); [histone H3]-lysine4 N-trimethyltransferase ASH1L: ASH1L (139605468); [histone H3]-lysine4 N-trimethyltransferase MLL1: KMT2A (139600989); [histone H3]-lysine4 N-trimethyltransferase MLL2: KMT2D (139604787); [histone H3]-lysine4 N-trimethyltransferase MLL3: KMT2C (139590803); [histone H3]-lysine4 N-trimethyltransferase MLL5: KMT2E (139588495); [histone H3]-lysine9 N-trimethyltransferase SUV39H: SUV39H1 (139587130), SUV39H2 (139588542); [histone H3]-lysine9 N-trimethyltransferase EHMT: EHMT2 (139586277), EHMT1 (139603221); [histone H3]-lysine4 N-trimethyltransferase SETD1: SETD1B (139598543); [histone H3]-lysine36 N-trimethyltransferase: SETD2 (139605027); [histone H3]-lysine36 N-dimethyltransferase NSD2: NSD2 (139599709); [histone H3]-lysine4 N-dimethyltransferase / [histone H3]-lysine27 N-dimethyltransferase: NSD3 (139603759); [histone H3]-lysine4/36 N-trimethyltransferase SMYD: SMYD2 (139589662), SMYD3 (139591049), SMYD1 (139599732); [histone H3]-lysine79 N-trimethyltransferase: DOT1L (139602259); [histone H4]-lysine20 N-methyltransferase SETD8: KMT5A (139598521); [histone H3]-lysine27 N-trimethyltransferase EZH2: EZH2 (139591271); [histone H3]-lysine4 N-methyltransferase: SETD7 (139602572); [histone H3]-lysine9 N-trimethyltransferase PRDM2: PRDM2 (139600832); [histone H3]-lysine36 N-dimethyltransferase SETMAR: 139595737; [histone H3]-lysine36 N-dimethyltransferase NSD1: NSD1 (139597808); [histone H3]-lysine27 N-trimethyltransferase EZH1: EZH1 (139601801); [histone H3]-lysine9 N-trimethyltransferase SETDB2: SETDB2 (139600278); calmodulin-lysine N-methyltransferase: CAMKMT (139590210); [histone H4]-lysine20 N-methyltransferase PRDM6: PRDM6 (139588759); [histone H3]-lysine9 N-methyltransferase: PRDM16 (139600623).
* Protein N6-methyl-L-lysine => Protein N6,N6-dimethyl-L-lysine. S-Adenosyl-L-methionine + Protein N6-methyl-L-lysine <=> S-Adenosyl-L-homocysteine + Protein N6,N6-dimethyl-L-lysine (R04866, EC 2.1.1.354, 2.1.1.355, 2.1.1.356, 2.1.1.357, 2.1.1.359, 2.1.1.360, 2.1.1.362, 2.1.1.370, 2.1.1.371, 2.1.1.60). Catalysed by [histone H3]-lysine4 N-trimethyltransferase ASH1L: ASH1L; [histone H3]-lysine4 N-trimethyltransferase MLL1: KMT2A; [histone H3]-lysine4 N-trimethyltransferase MLL2: KMT2D; [histone H3]-lysine4 N-trimethyltransferase MLL3: KMT2C; [histone H3]-lysine4 N-trimethyltransferase MLL5: KMT2E; [histone H3]-lysine9 N-trimethyltransferase SUV39H: SUV39H1, SUV39H2; [histone H3]-lysine9 N-trimethyltransferase EHMT: EHMT2, EHMT1; [histone H3]-lysine4 N-trimethyltransferase SETD1: SETD1B; [histone H3]-lysine36 N-trimethyltransferase: SETD2; [histone H3]-lysine36 N-dimethyltransferase NSD2: NSD2; [histone H3]-lysine4 N-dimethyltransferase / [histone H3]-lysine27 N-dimethyltransferase: NSD3; [histone H3]-lysine4/36 N-trimethyltransferase SMYD: SMYD2, SMYD3, SMYD1; [histone H3]-lysine79 N-trimethyltransferase: DOT1L; [histone H4]-N-methyl-L-lysine20 N-methyltransferase: KMT5C (139587095), KMT5B (139590255); [histone H3]-lysine27 N-trimethyltransferase EZH2: EZH2; [histone H3]-lysine9 N-trimethyltransferase PRDM2: PRDM2; [histone H3]-lysine36 N-dimethyltransferase SETMAR: 139595737; [histone H3]-lysine36 N-dimethyltransferase NSD1: NSD1; [histone H3]-lysine27 N-trimethyltransferase EZH1: EZH1; [histone H3]-lysine9 N-trimethyltransferase SETDB2: SETDB2; calmodulin-lysine N-methyltransferase: CAMKMT.
* Protein N6,N6-dimethyl-L-lysine => Protein N6,N6,N6-trimethyl-L-lysine. S-Adenosyl-L-methionine + Protein N6,N6-dimethyl-L-lysine <=> S-Adenosyl-L-homocysteine + Protein N6,N6,N6-trimethyl-L-lysine (R04867, EC 2.1.1.354, 2.1.1.355, 2.1.1.356, 2.1.1.359, 2.1.1.360, 2.1.1.366, 2.1.1.60). Catalysed by [histone H3]-lysine4 N-trimethyltransferase ASH1L: ASH1L; [histone H3]-lysine4 N-trimethyltransferase MLL1: KMT2A; [histone H3]-lysine4 N-trimethyltransferase MLL2: KMT2D; [histone H3]-lysine4 N-trimethyltransferase MLL3: KMT2C; [histone H3]-lysine4 N-trimethyltransferase MLL5: KMT2E; [histone H3]-lysine9 N-trimethyltransferase SUV39H: SUV39H1, SUV39H2; [histone H3]-lysine9 N-trimethyltransferase EHMT: EHMT2, EHMT1; [histone H3]-N6,N6-dimethyl-lysine9 N-methyltransferase: SETDB1 (139585066); [histone H3]-lysine4 N-trimethyltransferase SETD1: SETD1B; [histone H3]-lysine36 N-trimethyltransferase: SETD2; [histone H3]-lysine36 N-dimethyltransferase NSD2: NSD2; [histone H3]-lysine4 N-dimethyltransferase / [histone H3]-lysine27 N-dimethyltransferase: NSD3; [histone H3]-lysine4/36 N-trimethyltransferase SMYD: SMYD2, SMYD3, SMYD1; [histone H3]-lysine79 N-trimethyltransferase: DOT1L; [histone H3]-lysine27 N-trimethyltransferase EZH2: EZH2; [histone H3]-lysine9 N-trimethyltransferase PRDM2: PRDM2; [histone H3]-lysine36 N-dimethyltransferase NSD1: NSD1; [histone H3]-lysine27 N-trimethyltransferase EZH1: EZH1; [histone H3]-lysine9 N-trimethyltransferase SETDB2: SETDB2; calmodulin-lysine N-methyltransferase: CAMKMT.
* N6,N6,N6-Trimethyl-L-lysine => (3S)-3-Hydroxy-N6,N6,N6-trimethyl-L-lysine. N6,N6,N6-Trimethyl-L-lysine + 2-Oxoglutarate + Oxygen <=> (3S)-3-Hydroxy-N6,N6,N6-trimethyl-L-lysine + Succinate + CO2 (R03451, EC 1.14.11.8). Catalysed by trimethyllysine dioxygenase: TMLHE (139597444).
* 4-Trimethylammoniobutanal => 4-Trimethylammoniobutanoate. 4-Trimethylammoniobutanal + NAD+ + H2O <=> 4-Trimethylammoniobutanoate + NADH + H+ (R03283, EC 1.2.1.3, 1.2.1.47). Catalysed by aldehyde dehydrogenase (NAD+): ALDH16A1 (139586750), ALDH2 (139598589), 139599889, 139599890; aldehyde dehydrogenase family 9 member A1: ALDH9A1 (139594130); aldehyde dehydrogenase family 7 member A1: ALDH7A1.
* 4-Trimethylammoniobutanoate => Carnitine. 4-Trimethylammoniobutanoate + 2-Oxoglutarate + Oxygen <=> Carnitine + Succinate + CO2 (R02397, EC 1.14.11.1). Catalysed by gamma-butyrobetaine dioxygenase: BBOX1 (139585510).

Name of this pathway: Lysine degradation - Agelaius tricolor (tricolored blackbird)
KEGG pathway atrc00310
Class: Metabolism > Amino acid metabolism

Modules complete in this genome:
* Lysine degradation, lysine => saccharopine => acetoacetyl-CoA (M00032)
